Organism: Polaribacter haliotis. Proteins placed by automatic annotation (unreviewed entries).

Member: glucose-6-phosphate isomerase (EC 5.3.1.9). Genes: pgi (H9I45_12090, A0A7L8ADJ2)
  alpha-D-glucose 6-phosphate = beta-D-fructose 6-phosphate [RHEA:11816]
Member: triose-phosphate isomerase (EC 5.3.1.1). Genes: tpiA (H9I45_06690, A0A7L8AJD8)
  D-glyceraldehyde 3-phosphate = dihydroxyacetone phosphate [RHEA:18585]
Member: phosphoenolpyruvate carboxykinase (ATP) (EC 4.1.1.49). Genes: pckA (H9I45_13195, A0A7L8AE61)
  oxaloacetate + ATP = phosphoenolpyruvate + ADP + CO2 [RHEA:18617]
Member: pyruvate carboxylase (EC 6.4.1.1). Genes: H9I45_13705 (A0A7L8AEF4)
  hydrogencarbonate + pyruvate + ATP = oxaloacetate + ADP + phosphate + H(+) [RHEA:20844]

Pathway: gluconeogenesis (carbohydrate biosynthesis) in Polaribacter haliotis.
